A KEGG organism pathway
Organism: Neobacillus nitrireducens OS1-33 (Prokaryotes > Bacteria > Bacilli > Caryophanales)
Genes are placed on KEGG's reference pathway by orthology. The organism may not use every step.
Only part of this genome's gene assignments is listed here.

## Genes
- arsA (RCG22_04020): arsenite/tail-anchored protein-transporting ATPase [K01551; EC 7.3.2.7, 7.3.-.-]
- ffs (RCG22_15510): signal recognition particle 4.5S RNA [K01983]
- secG (RCG22_19260): preprotein translocase subunit SecG [K03075]

The pathway described above: Protein export - Neobacillus nitrireducens OS1-33
KEGG pathway nnr03060
Class: Genetic Information Processing > Folding, sorting and degradation
